One subsystem of EMBL GEMs Verrucosispora maris AB 18 032, a genome-scale metabolic model of Verrucosispora maris AB 18 032: 6 reactions and 1 gene.
The model file names no subsystems; reactions are grouped by the subsystem or pathway that their identifiers have in BiGG, VMH, KEGG or MetaCyc, so a group may be only a fragment of its pathway.

reaction | equation | compartment | EC | gene rule | PMID
3 Hydroxyacyl ACPCoA Transacylase | (R)-3-Hydroxydecanoyl-[acyl-carrier protein] + Coenzyme A ⇌ Acyl carrier protein + (R)-Hydroxydecanoyl-CoA | cytosol | - | - | -
3 Hydroxyacyl ACPCoA Transacylase | (R)-3-Hydroxydodecanoyl-[acyl-carrier protein] + Coenzyme A ⇌ Acyl carrier protein + (R)-3-Hydroxydodecanoyl-CoA | cytosol | - | - | -
3 Hydroxyacyl ACPCoA Transacylase | (R)-3-Hydroxytetradecanoyl-[acyl-carrier protein] + Coenzyme A ⇌ Acyl carrier protein + (R)-3-hydroxytetradecanoyl-coa | cytosol | - | - | -
3R  3 Hydroxyacyl CoANADP oxidoreductase | 3-Oxotetradecanoyl-CoA + H+ + Nicotinamide adenine dinucleotide phosphate - reduced ⇌ Nicotinamide adenine dinucleotide phosphate + (R)-3-hydroxytetradecanoyl-coa | cytosol | 1.1.1.36 | WP_013735679.1 | -
R  Hydroxyacyl CoANADP oxidoreductase | 3-Oxododecanoyl-CoA + H+ + Nicotinamide adenine dinucleotide phosphate - reduced ⇌ Nicotinamide adenine dinucleotide phosphate + (R)-3-Hydroxydodecanoyl-CoA | cytosol | - | WP_013735679.1 | -
3R  3 Hydroxyacyl CoANADP oxidoreductase | 3-Oxodecanoyl-CoA + H+ + Nicotinamide adenine dinucleotide phosphate - reduced ⇌ Nicotinamide adenine dinucleotide phosphate + (R)-Hydroxydecanoyl-CoA | cytosol | 1.1.1.36 | WP_013735679.1 | -

Subsystem: PHAs Metabolism